L-lysine biosynthesis via DAP pathway in Halopelagius longus

Class: Amino-acid biosynthesis. Proteins placed by automatic annotation (unreviewed entries).

Sub-pathway: (S)-tetrahydrodipicolinate from L-aspartate
Step 1 of 4: aspartate kinase (EC 2.7.2.4). Genes: DWB78_08915 (A0A1H1EQX9)
  L-aspartate + ATP = 4-phospho-L-aspartate + ADP [RHEA:23776]
Step 3 of 4: 4-hydroxy-tetrahydrodipicolinate synthase (EC 4.3.3.7). Genes: dapA (DWB78_04425, A0A1H1C2G3)
  L-aspartate 4-semialdehyde + pyruvate = (2S,4S)-4-hydroxy-2,3,4,5-tetrahydrodipicolinate + H2O + H(+) [RHEA:34171]
Step 4 of 4: 4-hydroxy-tetrahydrodipicolinate reductase (EC 1.17.1.8). Genes: dapB (DWB78_04420, A0A1H1C3P6)
  (S)-2,3,4,5-tetrahydrodipicolinate + NAD(+) + H2O = (2S,4S)-4-hydroxy-2,3,4,5-tetrahydrodipicolinate + NADH + H(+) [RHEA:35323]
  (S)-2,3,4,5-tetrahydrodipicolinate + NADP(+) + H2O = (2S,4S)-4-hydroxy-2,3,4,5-tetrahydrodipicolinate + NADPH + H(+) [RHEA:35331]

Sub-pathway: L-lysine from DL-2,6-diaminopimelate
Step 1 of 1: diaminopimelate decarboxylase (EC 4.1.1.20). Genes: lysA (DWB78_04405, A0A1H1C242)
  meso-2,6-diaminopimelate + H(+) = L-lysine + CO2 [RHEA:15101]

Sub-pathway: LL-2,6-diaminopimelate from (S)-tetrahydrodipicolinate (succinylase route)
Step 3 of 3: succinyl-diaminopimelate desuccinylase (EC 3.5.1.18). Genes: DWB78_13620 (A0A1H0YUP2)
  N-succinyl-(2S,6S)-2,6-diaminopimelate + H2O = (2S,6S)-2,6-diaminopimelate + succinate [RHEA:22608]
